Pathway: Alanine, aspartate and glutamate metabolism - Dickeya fangzhongdai DSM 101947
KEGG pathway dfn00250
Organism: Dickeya fangzhongdai DSM 101947 (Prokaryotes > Bacteria > Enterobacteria > Dickeya)
Genes are placed on KEGG's reference pathway by orthology. The organism may not use every step.
Class: Metabolism > Amino acid metabolism

## GABA (gamma-Aminobutyrate) shunt (module M00027, partly present)
1. L-Glutamate => 4-Aminobutanoate. Reaction R00261. No gene is listed for this step.
2. 4-Aminobutanoate <=> Succinate semialdehyde. 4-Aminobutanoate + 2-Oxoglutarate <=> Succinate semialdehyde + L-Glutamate (R01648, EC 2.6.1.19). Catalysed by 4-aminobutyrate aminotransferase: CVE23_12420.
3. Succinate semialdehyde => Succinate. Succinate semialdehyde + NAD+ + H2O <=> Succinate + NADH + H+ (R00713, EC 1.2.1.16). Catalysed by succinate-semialdehyde dehydrogenase / glutarate-semialdehyde dehydrogenase: gabD (CVE23_12415), CVE23_15270. Alternatively: Succinate semialdehyde + NADP+ + H2O <=> Succinate + NADPH + H+ (R00714, EC 1.2.1.16, 1.2.1.79). Catalysed by succinate-semialdehyde dehydrogenase / glutarate-semialdehyde dehydrogenase: gabD, CVE23_15270.

## Further reactions
- L-Glutamate <=> Ammonia + 2-Oxoglutarate. L-Glutamate + NADP+ + H2O <=> 2-Oxoglutarate + Ammonia + NADPH + H+ (R00248, EC 1.4.1.13). Catalysed by glutamate synthase (NADPH) large chain: CVE23_01705; glutamate synthase (NADPH) small chain: CVE23_01700.
- L-Glutamine + 2-Oxoglutarate => L-Glutamate. 2 L-Glutamate + NADP+ <=> L-Glutamine + 2-Oxoglutarate + NADPH + H+ (R00114, EC 1.4.1.13). Catalysed by glutamate synthase (NADPH) large chain: CVE23_01705; glutamate synthase (NADPH) small chain: CVE23_01700.
- L-Glutamate => L-Glutamine. ATP + L-Glutamate + Ammonia <=> ADP + Orthophosphate + L-Glutamine (R00253, EC 6.3.1.2). Catalysed by glutamine synthetase: glnA (CVE23_22105).
- L-Glutamine => Ammonia + L-Glutamate. L-Glutamine + H2O <=> L-Glutamate + Ammonia (R00256, EC 6.3.5.5). Catalysed by carbamoyl-phosphate synthase large subunit: carB (CVE23_19150); carbamoyl-phosphate synthase small subunit: CVE23_19155.
- L-Glutamine => Carbamoyl phosphate. 2 ATP + L-Glutamine + HCO3- + H2O <=> 2 ADP + Orthophosphate + L-Glutamate + Carbamoyl phosphate (R00575, EC 6.3.5.5). Catalysed by carbamoyl-phosphate synthase large subunit: carB; carbamoyl-phosphate synthase small subunit: CVE23_19155.
- 2-Oxoglutaramate => 2-Oxoglutarate. 2-Oxoglutaramate + H2O <=> 2-Oxoglutarate + Ammonia (R00269, EC 3.5.1.3). Catalysed by omega-amidase: CVE23_07720, CVE23_17380.
- L-Glutamine => D-Glucosamine 6-phosphate. L-Glutamine + D-Fructose 6-phosphate <=> L-Glutamate + D-Glucosamine 6-phosphate (R00768, EC 2.6.1.16). Catalysed by glutamine---fructose-6-phosphate transaminase (isomerizing): glmS (CVE23_22325).
- L-Glutamine => 5-Phosphoribosylamine. 5-Phosphoribosylamine + Diphosphate + L-Glutamate <=> L-Glutamine + 5-Phospho-alpha-D-ribose 1-diphosphate + H2O (R01072, EC 2.4.2.14). Catalysed by amidophosphoribosyltransferase: CVE23_14860.
- (S)-1-Pyrroline-5-carboxylate <=> L-Glutamate. (S)-1-Pyrroline-5-carboxylate + NAD+ + 2 H2O <=> L-Glutamate + NADH + H+ (R00707, EC 1.2.1.88). Catalysed by RHH-type transcriptional regulator, proline utilization regulon repressor / proline dehydrogenase / delta 1-pyrroline-5-carboxylate dehydrogenase: putA (CVE23_21065).
- (S)-1-Pyrroline-5-carboxylate <=> L-Glutamate. (S)-1-Pyrroline-5-carboxylate + NADP+ + 2 H2O <=> L-Glutamate + NADPH + H+ (R00708, EC 1.2.1.88). Catalysed by RHH-type transcriptional regulator, proline utilization regulon repressor / proline dehydrogenase / delta 1-pyrroline-5-carboxylate dehydrogenase: putA.
- L-Alanine <=> Pyruvate. L-Alanine + 2-Oxoglutarate <=> Pyruvate + L-Glutamate (R00258, EC 2.6.1.2). Catalysed by alanine-synthesizing transaminase: CVE23_14770.
- 2-Oxosuccinamate => Oxaloacetate. 2-Oxosuccinamate + H2O <=> Oxaloacetate + Ammonia (R00348, EC 3.5.1.3). Catalysed by omega-amidase: CVE23_07720, CVE23_17380.
- L-Aspartate <=> Oxaloacetate. L-Aspartate + 2-Oxoglutarate <=> Oxaloacetate + L-Glutamate (R00355, EC 2.6.1.1). Catalysed by aspartate aminotransferase: CVE23_08015; aspartate aminotransferase: CVE23_13655.
- L-Aspartate => Oxaloacetate. L-Aspartate + H2O + Oxygen <=> Oxaloacetate + Ammonia + Hydrogen peroxide (R00357, EC 1.4.3.16). Catalysed by L-aspartate oxidase: CVE23_16600.
- L-Asparagine => L-Aspartate. L-Asparagine + H2O <=> L-Aspartate + Ammonia (R00485, EC 3.5.1.1). Catalysed by L-asparaginase: CVE23_05730, CVE23_10825; L-asparaginase / beta-aspartyl-peptidase: CVE23_00720.
- L-Aspartate => Fumarate. L-Aspartate <=> Fumarate + Ammonia (R00490, EC 4.3.1.1). Catalysed by aspartate ammonia-lyase: aspA (CVE23_03245).
- L-Aspartate <=> D-Aspartate (R00491, EC 5.1.1.13). Catalysed by aspartate racemase: CVE23_08065, CVE23_08240, CVE23_13330.
- L-Aspartate <=> L-Asparagine. ATP + L-Aspartate + L-Glutamine + H2O <=> AMP + Diphosphate + L-Asparagine + L-Glutamate (R00578, EC 6.3.5.4). Catalysed by asparagine synthase (glutamine-hydrolysing): asnB (CVE23_06705).
- L-Aspartate => N6-(1,2-Dicarboxyethyl)-AMP. GTP + IMP + L-Aspartate <=> GDP + Orthophosphate + N6-(1,2-Dicarboxyethyl)-AMP (R01135, EC 6.3.4.4). Catalysed by adenylosuccinate synthase: CVE23_19440.
- N6-(1,2-Dicarboxyethyl)-AMP => Fumarate. N6-(1,2-Dicarboxyethyl)-AMP <=> Fumarate + AMP (R01083, EC 4.3.2.2). Catalysed by adenylosuccinate lyase: CVE23_12075.
- L-Aspartate => N-Carbamoyl-L-aspartate. Carbamoyl phosphate + L-Aspartate <=> Orthophosphate + N-Carbamoyl-L-aspartate (R01397, EC 2.1.3.2). Catalysed by aspartate carbamoyltransferase catalytic subunit: CVE23_02075; aspartate carbamoyltransferase regulatory subunit: CVE23_02070.
- L-Aspartate => N-(L-Arginino)succinate. ATP + L-Citrulline + L-Aspartate <=> AMP + Diphosphate + N-(L-Arginino)succinate (R01954, EC 6.3.4.5). Catalysed by argininosuccinate synthase: CVE23_00440.
- N-(L-Arginino)succinate => Fumarate. N-(L-Arginino)succinate <=> Fumarate + L-Arginine (R01086, EC 4.3.2.1). Catalysed by argininosuccinate lyase: CVE23_00975.

## Compounds on the reference map, across all species
Ammonia; Pyruvate; L-Glutamate; 2-Oxoglutarate; Oxaloacetate; L-Alanine; Succinate; L-Aspartate; L-Glutamine; Fumarate; L-Asparagine; Citrate; Carbamoyl phosphate; Succinate semialdehyde; 4-Aminobutanoate; D-Glucosamine 6-phosphate; D-Aspartate; N-Carbamoyl-L-aspartate; 2-Oxoglutaramate; N-Acetyl-L-aspartate; 2-Oxosuccinamate; 5-Phosphoribosylamine; N-(L-Arginino)succinate; N6-(1,2-Dicarboxyethyl)-AMP; (S)-1-Pyrroline-5-carboxylate; N-Acetylaspartylglutamate; beta-Citryl-L-glutamate; N-Acetylaspartylglutamylglutamate

## Related pathways
- Glycolysis / Gluconeogenesis; Citrate cycle (TCA cycle); Arginine biosynthesis; Purine metabolism; Pyrimidine metabolism; Glycine, serine and threonine metabolism; Monobactam biosynthesis; Lysine biosynthesis; Arginine and proline metabolism; Histidine metabolism; beta-Alanine metabolism; Cyanoamino acid metabolism; D-Amino acid metabolism; Glutathione metabolism; Amino sugar and nucleotide sugar metabolism; Pyruvate metabolism; Glyoxylate and dicarboxylate metabolism; Butanoate metabolism; C5-Branched dibasic acid metabolism; Nicotinate and nicotinamide metabolism; Pantothenate and CoA biosynthesis; Porphyrin metabolism; Nitrogen metabolism
